MapMan bin: Cell cycle organisation > organellar DNA replication > single-stranded DNA (ssDNA) maintenance > ssDNA-binding protein (OSB)
Species: Chlamydomonas reinhardtii
Database: MapMan bin assignment (PLAZA 5.0)
Identifier: 13.5.5.2
Parent bin: Cell cycle organisation > organellar DNA replication > single-stranded DNA (ssDNA) maintenance

Genes assigned to this bin (2):
- CHLRE_12g483700v5 (uncharacterized protein)
- CHLRE_12g483720v5 (uncharacterized protein)
